MapMan bin: Protein biosynthesis > ribosome biogenesis > large ribosomal subunit (LSU) > LSU proteome > component RPL35
Species: Medicago truncatula
Database: MapMan bin assignment (PLAZA 5.0)
Identifier: 17.1.2.1.35
Parent bin: Protein biosynthesis > ribosome biogenesis > large ribosomal subunit (LSU) > LSU proteome

Genes assigned to this bin (6):
- Medtr4g072410
- Medtr7g080090
- Medtr1g067490
- Medtr1g105880
- Medtr1g115545
- Medtr4g062410
